Organism: Rippkaea orientalis PCC 8801. Proteins placed by automatic annotation (unreviewed entries).

Sub-pathway: prephenate from chorismate
Step 1 of 1: chorismate mutase (EC 5.4.99.5). Genes: PCC8801_0393 (B7JUB1)
  chorismate = prephenate [RHEA:13897]

Pathway: prephenate biosynthesis (metabolic intermediate biosynthesis) in Rippkaea orientalis PCC 8801.
